A KEGG organism pathway
Organism: Segniliparus rotundus (Prokaryotes > Bacteria > Actinomycetota > Segniliparus)
Projected from a reference pathway through KEGG orthologs, so not all of it need apply to this organism.

## Genes
Srot_0863: ribonuclease III [K03685; EC 3.1.26.3]
Srot_0359: Exonuclease RNase T and DNA polymerase III [K13288; EC 3.1.-.-]

Name of this pathway: Ribosome biogenesis in eukaryotes - Segniliparus rotundus
KEGG pathway srt03008
Class: Genetic Information Processing > Translation

Ribosomes are the cellular factories responsible for making proteins. In eukaryotes, ribosome biogenesis involves the production and correct assembly of four rRNAs and about 80 ribosomal proteins. It requires hundreds of factors not present in the mature particle. In the absence of these proteins, ribosome biogenesis is stalled and cell growth is terminated even under optimal growth conditions. The primary pre-rRNA transcript is assembled into the 90S pre-ribosome, which contains both 40S and 60S assembly factors. Within this complex, the pre-rRNA is cleaved. pre-60S ribosomes are subjected to several sequential processing steps in the nucleoplasm involving numerous assembly intermediates before it is exported to the cytoplasm and matured into the 60S ribosomal subunit. The pre-40S ribosome is matured to the small ribosomal subunit in the cytoplasm by cleavage.
